AGORA2 Lachnospiraceae nov ERR1022431: Pentose and glucuronate interconversions
Organism: Lachnospiraceae nov ERR1022431
6 reactions and 6 genes.
Reactions are grouped by the subsystem they have in other AGORA2 strains.

1. L-arabinitol:NADP oxidoreductase (ABTOXy), EC 1.1.1.21
   L-arabinitol + NADP+ ⇌ L-arabinose + H+ + NADPH  (cytoplasm)
   Genes: ERR1022431.contigs.RAST.CDS.2732

2. L-arabinose isomerase (ARAI), EC 5.3.1.4
   L-arabinose ⇌ L-Ribulose  (cytoplasm)
   Genes: ERR1022431.contigs.RAST.CDS.1943

3. Mannonate oxidoreductase (MANAO), EC 1.1.1.57
   D-Mannonate + NAD+ ⇌ D-Fructuronate + H+ + NADH  (cytoplasm)
   Genes: ERR1022431.contigs.RAST.CDS.504

4. D-mannonate hydrolyase (MNNH), EC 4.2.1.8
   D-Mannonate → 2-Dehydro-3-deoxy-D-gluconate + H2O  (cytoplasm)
   Genes: ERR1022431.contigs.RAST.CDS.2880

5. 2-dehydro-3-deoxygluconokinase (DDGLK), EC 2.7.1.178, 2.7.1.45
   2-Dehydro-3-deoxy-D-gluconate + ATP → 2-Dehydro-3-deoxy-D-gluconate 6-phosphate + ADP + H+  (cytoplasm)
   Genes: ERR1022431.contigs.RAST.CDS.635

6. L-ribulose-phosphate 4-epimerase (RBP4E), EC 5.1.3.4
   L-Ribulose 5-phosphate ⇌ D-xylulose 5-phosphate(2-)  (cytoplasm)
   Genes: ERR1022431.contigs.RAST.CDS.1945

Genes: ERR1022431.contigs.RAST.CDS.2732, ERR1022431.contigs.RAST.CDS.1943, ERR1022431.contigs.RAST.CDS.635, ERR1022431.contigs.RAST.CDS.504, ERR1022431.contigs.RAST.CDS.2880, ERR1022431.contigs.RAST.CDS.1945